Organism: Bacteroides stercoris. Proteins placed by automatic annotation (unreviewed entries).

Sub-pathway: glycine from L-serine
Step 1 of 1: glycine hydroxymethyltransferase (EC 2.1.2.1). Genes: glyA (AA415_00122, A0A108TCY5)
  (6R)-5,10-methylene-5,6,7,8-tetrahydrofolate + glycine + H2O = (6S)-5,6,7,8-tetrahydrofolate + L-serine [RHEA:15481]

Pathway: glycine biosynthesis (amino-acid biosynthesis) in Bacteroides stercoris.
